# Phosphatidylinositol 4,5-bisphosphate 3-kinase catalytic subunit alpha isoform

Organism: Drosophila melanogaster

## Subunits
PI-3 kinase (Pi3K92E, UniProt P91634), EC 2.7.1.-; 2.7.1.137; 2.7.1.153; 2.7.1.154
LD42724p (Pi3K21B, UniProt Q9VPN6)

## Reactions catalysed
PI(16:0/18:1(9Z)) + Adenosine triphosphate => PIP(18:1(9Z)/16:0) + Adenosine diphosphate
PIP[4'](16:0/18:1(9Z)) + Adenosine triphosphate => PIP2(16:0/18:1(9Z)) + Adenosine diphosphate
PIP2[4,5](16:0/18:1(9Z))  + Adenosine triphosphate => PIP3(16:0/18:1(9Z)) + Adenosine diphosphate